Vesicle trafficking > post-Golgi trafficking > vesicle tethering > TRAPP-III-complex-specific components
Triticum dicoccoides, MapMan bin assignment (PLAZA 5.0)

Identifier: 22.3.4.7
Parent bin: Vesicle trafficking > post-Golgi trafficking > vesicle tethering
Child terms with annotated genes: Vesicle trafficking > post-Golgi trafficking > vesicle tethering > TRAPP-III-complex-specific components > component TRAPPC8/TRS85 (2); Vesicle trafficking > post-Golgi trafficking > vesicle tethering > TRAPP-III-complex-specific components > component TRAPPC11 (2); Vesicle trafficking > post-Golgi trafficking > vesicle tethering > TRAPP-III-complex-specific components > component TRAPPC12 (2)

Vesicle trafficking > post-Golgi trafficking > vesicle tethering > TRAPP-III-complex-specific components > component TRAPPC8/TRS85 (2):
LOC119312112, TRIDC5AG061580

Vesicle trafficking > post-Golgi trafficking > vesicle tethering > TRAPP-III-complex-specific components > component TRAPPC11 (2):
- TRIDC6BG050150
- LOC119317643 (trafficking protein particle complex subunit 11-like)

Vesicle trafficking > post-Golgi trafficking > vesicle tethering > TRAPP-III-complex-specific components > component TRAPPC12 (2):
LOC119324582 TRIDC6AG035870
